Carbohydrate-active enzymes of one genome, by CAZy family (locus or protein name [GenBank protein]).
Glycoside Hydrolases (GH) in 49 proteins; GlycosylTransferases (GT) in 55 proteins; Carbohydrate Esterases (CE) in 3 proteins; Auxiliary Activitys (AA) in 1 proteins; Carbohydrate-Binding Modules (CBM) in 11 proteins

GH1 (4): B1A42_03705 [AWQ46483.1]; B1A42_00405 [AWQ45890.1]; B1A42_11850 [AWQ47988.1]; B1A42_02370 [AWQ46232.1]
GH2 (2): B1A42_09390 [AWQ47531.1]; B1A42_15800 (LacZ) [AWQ48717.1]
GH3 (3): B1A42_06330 [AWQ46958.1]; B1A42_10840 [AWQ47798.1]; B1A42_09065 [AWQ47479.1]
GH4 (1): B1A42_22800 [AWQ50003.1]
GH8 (1): B1A42_00525 [AWQ50312.1]
GH13 (3): B1A42_00085 [AWQ45831.1]; B1A42_06445 [AWQ46981.1]; B1A42_02205 [AWQ46203.1]
GH18 (2): B1A42_00460 [AWQ45898.1]; B1A42_13225 [AWQ48242.1]
GH18+CBM12 (1): B1A42_05530 [AWQ46816.1]
GH18+CBM5 (1): B1A42_17765 [AWQ49079.1]
GH19 (1): B1A42_12220 [AWQ48053.1]
GH20 (2): B1A42_05575 [AWQ46825.1]; B1A42_02225 [AWQ46207.1]
GH23 (6): B1A42_20885 [AWQ49657.1]; B1A42_02950 [AWQ46340.1]; B1A42_12120 [AWQ48035.1]; B1A42_18870 [AWQ49289.1]; B1A42_21090 [AWQ49690.1]; B1A42_10140 [AWQ47667.1]
GH23+CBM50+CBM50 (1): B1A42_03935 [AWQ50342.1]
GH24 (4): B1A42_16830 [AWQ48907.1]; B1A42_03835 [AWQ46505.1]; B1A42_15185 [AWQ48602.1]; B1A42_18345 [AWQ49193.1]
GH31 (1): B1A42_18620 [AWQ49240.1]
GH32 (2): B1A42_09875 [AWQ47619.1]; B1A42_21035 [AWQ50499.1]
GH63 (1): B1A42_09375 [AWQ47528.1]
GH73 (1): B1A42_14540 (FlgJ) [AWQ48484.1]
GH77 (1): B1A42_23015 [AWQ50045.1]
GH102 (1): B1A42_19675 [AWQ49435.1]
GH103 (2): B1A42_13365 [AWQ48270.1]; B1A42_17330 [AWQ49002.1]
GH108 (1): B1A42_14020 (fragment) [AWQ48388.1]
GH123 (1): B1A42_12390 [AWQ48083.1]
GH186 (1): B1A42_08765 (MdoG) [AWQ47423.1]
GHnc (1): B1A42_08980 [AWQ47463.1]
GT1 (1): B1A42_03110 [AWQ46371.1]
GT2 (15): B1A42_00515 (BcsA) [AWQ45909.1]; B1A42_17345 [AWQ49005.1]; B1A42_14205 [AWQ48419.1]; B1A42_23905 [AWQ50523.1]; B1A42_07575 [AWQ47198.1]; B1A42_07450 [AWQ47174.1]; B1A42_23955 [AWQ50220.1]; B1A42_08770 [AWQ47424.1]; B1A42_13650 [AWQ48321.1]; B1A42_07555 [AWQ47194.1]; B1A42_07580 [AWQ47199.1]; B1A42_14195 [AWQ48417.1]; B1A42_14360 [AWQ48450.1]; B1A42_10245 [AWQ47688.1]; B1A42_07565 [AWQ47196.1]
GT4 (9): B1A42_23940 [AWQ50217.1]; B1A42_07500 [AWQ47183.1]; B1A42_23935 [AWQ50216.1]; B1A42_07455 (fragment) [AWQ50362.1]; B1A42_07460 [AWQ47175.1]; B1A42_07495 [AWQ47182.1]; B1A42_07480 [AWQ47179.1]; B1A42_07560 [AWQ47195.1]; B1A42_14200 [AWQ48418.1]
GT5 (1): B1A42_23080 [AWQ50057.1]
GT8 (1): B1A42_23910 [AWQ50211.1]
GT9 (6): B1A42_23945 [AWQ50218.1]; B1A42_23930 [AWQ50215.1]; B1A42_15680 [AWQ48694.1]; B1A42_23895 [AWQ50209.1]; B1A42_23900 [AWQ50210.1]; B1A42_23920 [AWQ50213.1]
GT19 (1): B1A42_19500 [AWQ49404.1]
GT20 (1): B1A42_02405 (fragment) [AWQ46239.1]
GT26 (1): B1A42_00635 [AWQ45931.1]
GT28 (1): B1A42_03360 [AWQ46419.1]
GT30 (1): B1A42_23950 [AWQ50219.1]
GT35 (2): B1A42_23020 [AWQ50046.1]; B1A42_23075 [AWQ50056.1]
GT51 (4): B1A42_19600 [AWQ49421.1]; B1A42_21535 [AWQ49772.1]; B1A42_22905 [AWQ50024.1]; B1A42_20585 [AWQ49602.1]
GT56 (1): B1A42_00625 [AWQ45929.1]
GT73 (1): B1A42_15690 [AWQ48696.1]
GT83 (1): B1A42_10260 [AWQ47690.1]
GT119 (2): B1A42_03355 [AWQ46418.1]; B1A42_05380 [AWQ46793.1]
GT120 (1): B1A42_00630 [AWQ45930.1]
GT121 (3): B1A42_15685 [AWQ48695.1]; B1A42_23915 [AWQ50212.1]; B1A42_21865 [AWQ49834.1]
GTnc (2): B1A42_09570 [AWQ47563.1]; B1A42_07465 [AWQ47176.1]
CE4+GH153 (1): B1A42_17350 (PgaB) [AWQ49006.1]
CE9 (1): B1A42_05545 [AWQ46819.1]
CE11 (1): B1A42_03390 [AWQ46425.1]
AA10 (1): B1A42_17775 [AWQ49081.1]
CBM34+GH13 (1): B1A42_04600 [AWQ46641.1]
CBM48+GH13 (2): B1A42_23090 [AWQ50059.1]; B1A42_23095 [AWQ50060.1]
CBM50 (4): B1A42_13795 [AWQ48348.1]; B1A42_19945 [AWQ49483.1]; B1A42_13460 [AWQ48288.1]; B1A42_03660 [AWQ46476.1]
CBM50+CBM50 (1): B1A42_01640 [AWQ46101.1]

The entry described above is Serratia marcescens 332.